Organism: Rhodanobacter spathiphylli B39. Proteins placed by automatic annotation (unreviewed entries).

Sub-pathway: L-ornithine and urea from L-arginine
Step 1 of 1: arginase (EC 3.5.3.1). Genes: UU7_11020 (I4VYW3)
  L-arginine + H2O = urea + L-ornithine [RHEA:20569]

Pathway: urea cycle (nitrogen metabolism) in Rhodanobacter spathiphylli B39.
